# Protein homeostasis > proteolysis > serine-type peptidase activities > S8-class protease (subtilisin) families

Organism: Lotus japonicus
Source: MapMan bin assignment (PLAZA 5.0)

Protein homeostasis > proteolysis > serine-type peptidase activities > S8-class protease (subtilisin) families > protease (SBT1) (21):
Lj1g0004435 Lj3g0017868 Lj3g0015518 Lj2g0009248 Lj3g0026651 Lj4g0013659 Lj3g0027309 Lj2g0016859 Lj5g0017954 Lj2g0026859 Lj1g0007051 Lj2g0026293 Lj1g0009721 Lj3g0007231 Lj5g0007144 Lj5g0016374 Lj2g0023530 Lj3g0020385 Lj3g0021921 Lj6g0013911 Lj1g0008597

Protein homeostasis > proteolysis > serine-type peptidase activities > S8-class protease (subtilisin) families > protease (SBT2) (7):
- Lj4g0000749
- Lj4g0005755
- Lj4g0009051
- Lj4g0012750
- Lj5g0023536
- Lj6g0004293
- Lj6g0007068

Protein homeostasis > proteolysis > serine-type peptidase activities > S8-class protease (subtilisin) families > protease (SBT3) (1):
Lj4g0013959

Protein homeostasis > proteolysis > serine-type peptidase activities > S8-class protease (subtilisin) families > protease (SBT4) (18):
Lj1g0009370, Lj1g0010368, Lj3g0002925, Lj3g0008669, Lj3g0009775, Lj3g0017449, Lj3g0021100, Lj4g0002716, Lj4g0010777, Lj6g0023411, LjContig00049g0017470, LjContig00141g0004775, LjContig00141g0016823, LjContig00141g0018689, LjContig00141g0021153, LjContig00141g0022165, LjContig00274_ERROPOS1100000g0007417, LjContig00400g0024051

Protein homeostasis > proteolysis > serine-type peptidase activities > S8-class protease (subtilisin) families > protease (SBT5) (10):
- Lj1g0003437
- Lj1g0012160
- Lj3g0022339
- Lj4g0004621
- Lj4g0013248
- Lj4g0026292
- Lj6g0005051
- Lj6g0022635
- LjContig00029g0027880
- LjContig00081g0015934

Protein homeostasis > proteolysis > serine-type peptidase activities > S8-class protease (subtilisin) families > protease (SBT6.1) (2):
Lj2g0016785 Lj3g0016708

Protein homeostasis > proteolysis > serine-type peptidase activities > S8-class protease (subtilisin) families > protease (SBT6.2) (2):
Lj2g0000053, Lj5g0010480

Identifier: 19.4.2.1
Parent bin: Protein homeostasis > proteolysis > serine-type peptidase activities
Child terms with annotated genes: Protein homeostasis > proteolysis > serine-type peptidase activities > S8-class protease (subtilisin) families > protease (SBT1) (21); Protein homeostasis > proteolysis > serine-type peptidase activities > S8-class protease (subtilisin) families > protease (SBT2) (7); Protein homeostasis > proteolysis > serine-type peptidase activities > S8-class protease (subtilisin) families > protease (SBT3) (1); Protein homeostasis > proteolysis > serine-type peptidase activities > S8-class protease (subtilisin) families > protease (SBT4) (18); Protein homeostasis > proteolysis > serine-type peptidase activities > S8-class protease (subtilisin) families > protease (SBT5) (10); Protein homeostasis > proteolysis > serine-type peptidase activities > S8-class protease (subtilisin) families > protease (SBT6.1) (2); Protein homeostasis > proteolysis > serine-type peptidase activities > S8-class protease (subtilisin) families > protease (SBT6.2) (2)
